Organism: Aphanomyces euteiches. Proteins placed by automatic annotation (unreviewed entries).

Member: glycine hydroxymethyltransferase (EC 2.1.2.1). Genes: Ae201684_013406 (A0A6G0WN92), Ae201684_013407 (A0A6G0WN98), Ae201684_007570 (A0A6G0X7M7)
  (6R)-5,10-methylene-5,6,7,8-tetrahydrofolate + glycine + H2O = (6S)-5,6,7,8-tetrahydrofolate + L-serine [RHEA:15481]
Member: formate--tetrahydrofolate ligase (EC 6.3.4.3). Genes: Ae201684_016627 (A0A6G0WBW9)
  (6S)-5,6,7,8-tetrahydrofolate + formate + ATP = (6R)-10-formyltetrahydrofolate + ADP + phosphate [RHEA:20221]
Other members. Genes: Ae201684_013646 (A0A6G0WMY3), Ae201684_004822 (A0A6G0XHM6), Ae201684_000043 (A0A6G0XXW1)

Pathway: tetrahydrofolate interconversion (one-carbon metabolism) in Aphanomyces euteiches.
